# Vesicle trafficking > Coat protein I (COPI) coatomer machinery > ARF-GTPase-activating (ARF-GAP) activities

Organism: Arabidopsis thaliana
Source: MapMan bin assignment (Mercator4 X4, Ensembl Plants 39)

Vesicle trafficking > Coat protein I (COPI) coatomer machinery > ARF-GTPase-activating (ARF-GAP) activities > class I ARF-GAP protein (3):
- SFC (ARF GTPase-activating protein)
- AGD4 (ARF-GAP domain 4)
- AGD2

Vesicle trafficking > Coat protein I (COPI) coatomer machinery > ARF-GTPase-activating (ARF-GAP) activities > class II ARF-GAP protein (6):
AGD15, AGD5, AGD6, AGD7, AGD8, RPA

Vesicle trafficking > Coat protein I (COPI) coatomer machinery > ARF-GTPase-activating (ARF-GAP) activities > class III ARF-GAP protein (3):
AGD13, AT3G07940, ZAC

Vesicle trafficking > Coat protein I (COPI) coatomer machinery > ARF-GTPase-activating (ARF-GAP) activities > class IV ARF-GAP protein (1):
ZIGA4

Identifier: 22.3.4
Parent bin: Vesicle trafficking > Coat protein I (COPI) coatomer machinery
Child terms with annotated genes: Vesicle trafficking > Coat protein I (COPI) coatomer machinery > ARF-GTPase-activating (ARF-GAP) activities > class I ARF-GAP protein (3); Vesicle trafficking > Coat protein I (COPI) coatomer machinery > ARF-GTPase-activating (ARF-GAP) activities > class II ARF-GAP protein (6); Vesicle trafficking > Coat protein I (COPI) coatomer machinery > ARF-GTPase-activating (ARF-GAP) activities > class III ARF-GAP protein (3); Vesicle trafficking > Coat protein I (COPI) coatomer machinery > ARF-GTPase-activating (ARF-GAP) activities > class IV ARF-GAP protein (1)
